Organism: Marchantia polymorpha
Source: MapMan bin assignment (PLAZA 5.0)

Genes assigned to this bin (1):
- Mapoly0004s0235

MapMan bin: External stimuli response > light > UV-A/blue light > zeitlupe-mediated photoperception > substrate adaptor of SCF E3 ubiquitin ligase complex (ADO)
Identifier: 26.1.2.3.1
Parent bin: External stimuli response > light > UV-A/blue light > zeitlupe-mediated photoperception
